A KEGG organism pathway
Organism: Cebidichthys violaceus (monkeyface prickleback) (Eukaryotes > Animals > Fishes > other Teleostei)
The steps and any description are KEGG's general ones. This genome's genes are matched to them by orthology.

Reaction sequence 1 (genes listed for only part of it)
Step 1: D-Ribulose 1,5-bisphosphate => 2-Phosphoglycolate + 3-Phospho-D-glycerate. Reaction R03140. No gene is listed for this step.
Step 2: 2-Phosphoglycolate => Glycolate. Reaction R01334. No gene is listed for this step.
Step 3: Glycolate + Oxygen <=> Glyoxylate + Hydrogen peroxide (R00475, EC 1.1.3.15). Catalysed by (S)-2-hydroxy-acid oxidase: hao1 (137882503), hao2 (137890202).
Step 4: Hydrogen peroxide => Oxygen. 2 Hydrogen peroxide <=> Oxygen + 2 H2O (R00009, EC 1.11.1.6). Catalysed by catalase: cat (137881325).
Step 5: From the product of step 3: Glyoxylate + L-Glutamate => 2-Oxoglutarate + Glycine. Glycine + 2-Oxoglutarate <=> Glyoxylate + L-Glutamate (R00372, EC 2.6.1.44). Catalysed by alanine-glyoxylate transaminase / (R)-3-amino-2-methylpropionate-pyruvate transaminase: 137868723, 137868724; alanine-glyoxylate transaminase / serine-glyoxylate transaminase / serine-pyruvate transaminase: agxtb (137866168), agxta (137870518).
* Alternative to step 5: Glyoxylate => Glycine. L-Alanine + Glyoxylate <=> Pyruvate + Glycine (R00369, EC 2.6.1.44). Catalysed by alanine-glyoxylate transaminase / (R)-3-amino-2-methylpropionate-pyruvate transaminase: 137868723, 137868724; alanine-glyoxylate transaminase / serine-glyoxylate transaminase / serine-pyruvate transaminase: agxtb, agxta.
Step 6: Glycine => L-Serine. 5,10-Methylenetetrahydrofolate + Glycine + H2O <=> Tetrahydrofolate + L-Serine (R00945, EC 2.1.2.1). Catalysed by glycine hydroxymethyltransferase: shmt2 (137873900), 137878218, 137889399.
Step 7: L-Serine + Glyoxylate <=> Hydroxypyruvate + Glycine (R00588, EC 2.6.1.45). Catalysed by alanine-glyoxylate transaminase / serine-glyoxylate transaminase / serine-pyruvate transaminase: agxtb, agxta.
Step 8: Hydroxypyruvate => D-Glycerate. D-Glycerate + NAD+ <=> Hydroxypyruvate + NADH + H+ (R01388, EC 1.1.1.81). Catalysed by glyoxylate/hydroxypyruvate reductase: grhpra (137875464), grhprb (137885456). Alternatively: D-Glycerate + NADP+ <=> Hydroxypyruvate + NADPH + H+ (R01392, EC 1.1.1.79, 1.1.1.81). Catalysed by glyoxylate/hydroxypyruvate reductase: grhpra, grhprb.
Step 9: D-Glycerate => 3-Phospho-D-glycerate. Reaction R01514. No gene is listed for this step.
Step 10: From the product of step 7: Glycine => Ammonia. Glycine + Tetrahydrofolate + NAD+ <=> 5,10-Methylenetetrahydrofolate + Ammonia + CO2 + NADH + H+ (R01221, EC 1.4.1.27). Catalysed by glycine cleavage system P protein (glycine dehydrogenase): gldc (137879953); dihydrolipoyl dehydrogenase: dldh (137881390); glycine cleavage system T protein (aminomethyltransferase): amt (137889428); glycine cleavage system H protein: 137881811, gcshb (137887886).

Reaction sequence 2 (genes listed for only part of it)
Step 1: Acetyl-CoA + Oxaloacetate <=> Citrate. Citrate + CoA <=> Acetyl-CoA + H2O + Oxaloacetate (R00351, EC 2.3.3.1). Catalysed by citrate synthase: cs (137889758).
Step 2: Citrate <=> cis-Aconitate. Citrate <=> cis-Aconitate + H2O (R01325, EC 4.2.1.3). Catalysed by aconitate hydratase: aco1 (137874786), aco2 (137878133).
Step 3: cis-Aconitate <=> Isocitrate. Isocitrate <=> cis-Aconitate + H2O (R01900, EC 4.2.1.3). Catalysed by aconitate hydratase: aco1, aco2.
Step 4: Isocitrate => Glyoxylate. Reaction R00479. No gene is listed for this step.
Step 5: Acetyl-CoA + Glyoxylate => (S)-Malate. Reaction R00472 or R00473 then R10612. No gene is listed for this step.
Step 6: (S)-Malate <=> Oxaloacetate. (S)-Malate + NAD+ <=> Oxaloacetate + NADH + H+ (R00342, EC 1.1.1.37). Catalysed by malate dehydrogenase: mdh1ab (137872225), 137885498; malate dehydrogenase: mdh2 (137890930).

Reaction sequence 3 (genes listed for only part of it)
Step 1: Propanoyl-CoA => (S)-Methylmalonyl-CoA. ATP + Propanoyl-CoA + HCO3- <=> ADP + Orthophosphate + (S)-Methylmalonyl-CoA (R01859, EC 6.4.1.3). Catalysed by propionyl-CoA carboxylase alpha subunit: pcca (137878552); propionyl-CoA carboxylase beta subunit: pccb (137866448).
Step 2: (S)-Methylmalonyl-CoA => (R)-Methylmalonyl-CoA. (R)-Methylmalonyl-CoA <=> (S)-Methylmalonyl-CoA (R02765, EC 5.1.99.1). Catalysed by methylmalonyl-CoA/ethylmalonyl-CoA epimerase: mcee (137874211).
Step 3: (R)-Methylmalonyl-CoA => Succinyl-CoA. Reaction R00833. No gene is listed for this step.

Further reactions
* Acetyl-CoA => Acetoacetyl-CoA. 2 Acetyl-CoA <=> CoA + Acetoacetyl-CoA (R00238, EC 2.3.1.9). Catalysed by acetyl-CoA C-acetyltransferase: acat1 (137880138), acat2 (137882281).
* (2S)-Ethylmalonyl-CoA <=> (2R)-Ethylmalonyl-CoA (R09979, EC 5.1.99.1). Catalysed by methylmalonyl-CoA/ethylmalonyl-CoA epimerase: mcee.
* Glycolate <=> Glyoxylate. Glycolate + NADP+ <=> Glyoxylate + NADPH + H+ (R00465, EC 1.1.1.79). Catalysed by glyoxylate/hydroxypyruvate reductase: grhpra, grhprb.
* L-Glutamate => L-Glutamine. ATP + L-Glutamate + Ammonia <=> ADP + Orthophosphate + L-Glutamine (R00253, EC 6.3.1.2). Catalysed by glutamine synthetase: glulb (137870543), 137886800, glula (137892609).
* Hydroxypyruvate <=> 2-Hydroxy-3-oxopropanoate (R01394, EC 5.3.1.22). Catalysed by hydroxypyruvate isomerase: hyi (137870473).
* D-Glycerate => 2-Phospho-D-glycerate. D-Glycerate + ATP <=> 2-Phospho-D-glycerate + ADP (R08572, EC 2.7.1.165). Catalysed by glycerate 2-kinase: glyctk (137873817).
* Acetate => Acetyl-CoA. ATP + Acetate + CoA <=> AMP + Diphosphate + Acetyl-CoA (R00235, EC 6.2.1.1). Catalysed by acetyl-CoA synthetase: acss2l (137866095), 137882271, acss2 (137889193), acss1 (137890288).
* 4-Hydroxy-2-oxoglutarate <=> Pyruvate + Glyoxylate (R00470, EC 4.1.3.16). Catalysed by 4-hydroxy-2-oxoglutarate aldolase: 137874341, 137884641.
* N-Formylderivatives => Formate. L-Formylkynurenine + H2O <=> Formate + L-Kynurenine (R01959, EC 3.5.1.9). Catalysed by arylformamidase: afmid (137886578).

The pathway described above: Glyoxylate and dicarboxylate metabolism - Cebidichthys violaceus (monkeyface prickleback)
KEGG pathway cve00630
Class: Metabolism > Carbohydrate metabolism

Modules complete in this genome
* Glycine cleavage system (M00621)
